Terpenoid biosynthesis in Fusarium mangiferae

Class: Secondary metabolite biosynthesis. Proteins placed by automatic annotation (unreviewed entries).

Member: 4-hydroxybenzoate polyprenyltransferase (EC 2.5.1.39). Genes: FMAN_10488 (A0A1L7UEC4)
  an all-trans-polyprenyl diphosphate + 4-hydroxybenzoate = a 4-hydroxy-3-(all-trans-polyprenyl)benzoate + diphosphate [RHEA:44504]
